Organism: Niastella koreensis GR20-10, genome GCF_000246855.1 (Bacteroidota); 1 of 2 orthologous groups of one pathway present.

- AsnB, Asparagine synthetase B (glutamine-hydrolyzing) (COG0367; EC 6.3.5.4): NIAKO_RS32335 (WP_014222706.1, 613 aa)
  L-aspartate + L-glutamine + ATP + H2O = L-asparagine + L-glutamate + AMP + diphosphate + H(+)
Not found in this genome: AsnA (COG2502)

Pathway or system: Asparagine biosynthesis.
